Proline degradation in Candidatus Nitrosotenuis cloacae SAT1

Genome GCF_000955905.1 (Nitrososphaerota); 2 of 2 orthologous groups present.

- AdhE, Succinate-semialdehyde dehydrogenase (COG1012; EC 1.2.1.16): SU86_RS07830 (WP_082096209.1, 465 aa), SU86_RS08835 (WP_048188829.1, 523 aa)
  (1) succinate semialdehyde + NADP(+) + H2O = succinate + NADPH + 2 H(+). (2) succinate semialdehyde + NAD(+) + H2O = succinate + NADH + 2 H(+)
- PutA, Proline dehydrogenase (COG0506; EC 1.5.5.2): SU86_RS08220 (WP_236687691.1, 290 aa)
  L-proline + a quinone = (S)-1-pyrroline-5-carboxylate + a quinol + H(+)
